Sulfur metabolism - Mariprofundus ferrinatatus
KEGG pathway mfn00920
Organism: Mariprofundus ferrinatatus (Prokaryotes > Bacteria > other Pseudomonadota > Mariprofundus)
Projected from a reference pathway through KEGG orthologs, so not all of it need apply to this organism.
Class: Metabolism > Energy metabolism

Sulfur is an essential element for life and the metabolism of organic sulfur compounds plays an important role in the global sulfur cycle. Sulfur occurs in various oxidation states ranging from +6 in sulfate to -2 in sulfide (H2S). Sulfate reduction can occur in both an energy consuming assimilatory pathway and an energy producing dissimilatory pathway. The assimilatory pathway, which is found in a wide range of organisms, produces reduced sulfur compounds for the biosynthesis of S-containing amino acids and does not lead to direct excretion of sulfide. In the dissimilatory pathway, which is restricted to obligatory anaerobic bacterial and archaeal lineages, sulfate (or sulfur) is the terminal electron acceptor of the respiratory chain producing large quantities of inorganic sulfide. Both pathways start from the activation of sulfate by reaction with ATP to form adenylyl sulfate (APS). In the assimilatory pathway APS is converted to 3'-phosphoadenylyl sulfate (PAPS) and then reduced to sulfite, and sulfite is further reduced to sulfide by the assimilatory sulfite reductase. In the dissimilatory pathway APS is directly reduced to sulfite, and sulfite is further reduced to sulfide by the dissimilatory sulfite reductase. The capacity for oxidation of sulfur is quite widespread among bacteria and archaea, comprising phototrophs and chemolithoautotrophs. The SOX (sulfur-oxidation) system is a well-known sulfur oxidation pathway and is found in both photosynthetic and non-photosynthetic sulfur-oxidizing bacteria. Green sulfur bacteria and purple sulfur bacteria carry out anoxygenic photosynthesis with reduced sulfur compounds such as sulfide and elemental sulfur, as well as thiosulfate (in some species with the SOX system), as the electron donor for photoautotrophic growth. In some chemolithoautotrophic sulfur oxidizers (such as Thiobacillus denitrificans), it has been suggested that dissimilatory sulfur reduction enzymes operate in the reverse direction, forming a sulfur oxidation pathway from sulfite to APS and then to sulfate.

Cysteine biosynthesis, serine => cysteine (module M00021, complete in this genome):
1. L-Serine => O-Acetyl-L-serine. L-Serine + Acetyl-CoA <=> O-Acetyl-L-serine + CoA (R00586, EC 2.3.1.30). Catalysed by serine O-acetyltransferase: Ga0123462_0295.
2. O-Acetyl-L-serine + Hydrogen sulfide => L-Cysteine. O-Acetyl-L-serine + Hydrogen sulfide <=> L-Cysteine + Acetate (R00897, EC 2.5.1.47). Catalysed by cysteine synthase: Ga0123462_0401.

Assimilatory sulfate reduction, sulfate => H2S (module M00176, partly present):
1. Sulfate <=> Adenylyl sulfate. ATP + Sulfate <=> Diphosphate + Adenylyl sulfate (R00529, EC 2.7.7.4). Catalysed by sulfate adenylyltransferase subunit 1: Ga0123462_0407; sulfate adenylyltransferase subunit 2: Ga0123462_0406.
2. Adenylyl sulfate => 3'-Phosphoadenylyl sulfate. ATP + Adenylyl sulfate <=> ADP + 3'-Phosphoadenylyl sulfate (R00509, EC 2.7.1.25). Catalysed by adenylylsulfate kinase: Ga0123462_1155.
3. 3'-Phosphoadenylyl sulfate => Sulfite. Thioredoxin + 3'-Phosphoadenylyl sulfate <=> Thioredoxin disulfide + Sulfite + Adenosine 3',5'-bisphosphate (R02021, EC 1.8.4.8). Catalysed by phosphoadenosine phosphosulfate reductase: Ga0123462_0405.
4. Sulfite <=> Hydrogen sulfide. Reaction R00858 or R00859. No gene is listed for this step.

Further reactions:
* 3'-Phosphoadenylyl sulfate => Adenylyl sulfate. 3'-Phosphoadenylyl sulfate + H2O <=> Adenylyl sulfate + Orthophosphate (R00508, EC 3.1.3.7). Catalysed by bifunctional oligoribonuclease and PAP phosphatase NrnA: Ga0123462_1053.
* Hydrogen sulfide => Polysulfide. n Hydrogen sulfide + n Quinone <=> Polysulfide + n Hydroquinone (R10152, EC 1.8.5.4). Catalysed by sulfide:quinone oxidoreductase: Ga0123462_1280, Ga0123462_1294.
* L-Homoserine => O-Succinyl-L-homoserine. Succinyl-CoA + L-Homoserine <=> CoA + O-Succinyl-L-homoserine (R01777, EC 2.3.1.46). Catalysed by homoserine O-succinyltransferase/O-acetyltransferase: Ga0123462_0335.

Compounds on the reference map, across all species:
Acetate; Succinate; 3'-Phosphoadenylyl sulfate; Adenosine 3',5'-bisphosphate; Sulfate; L-Serine; L-Methionine; Acetaldehyde; Sulfur; Sulfite; L-Cysteine; L-Homocysteine; Propanoate; Adenylyl sulfate; Taurine; L-Homoserine; Hydrogen sulfide; Thiosulfate; Methanethiol; Acrylic acid; Dimethyl sulfide; Propenoyl-CoA; O-Acetyl-L-serine; 3-Hydroxypropanoate; O-Succinyl-L-homoserine; 4-Methylthio-2-oxobutanoic acid; Trithionate; Tetrathionate; S-Methyl-L-methionine; 2-(Methylthio)ethanesulfonate; S,S-Dimethyl-beta-propiothetin; 3-(Methylthio)propanoate; Dimethyl sulfone; Dimethyl sulfoxide; Methanesulfonic acid; Alkanesulfonate; S-Sulfanylglutathione; Polysulfide; 3-(Methylthio)propanoyl-CoA; 3-(Methylthio)acryloyl-CoA; (2R)-2-Hydroxy-4-(methylsulfanyl)butanoate; (2R)-4-(Dimethylsulfaniumyl)-2-hydroxybutanoate; Protein-trisulfide; 3-Aminopropyl(dimethyl)sulfanium; 3-Dimethylsulfoniopropionaldehyde

Modules complete in this genome:
* Cysteine biosynthesis, serine => cysteine (M00021)

Related pathways:
* Glycine, serine and threonine metabolism; Cysteine and methionine metabolism; Propanoate metabolism; Methane metabolism; Other carbon fixation pathways
